One subsystem of phaeogem Pelvetia canaliculata, a genome-scale metabolic model of Pelvetia canaliculata: 4 reactions and 24 genes.

1. 2-Phospho-D-glycerate hydro-lyase
   2-phospho-D-glycerate ⇌ phosphoenolpyruvate + H2O  (cytosol)
   Genes: (P_canaliculata_contig17_8516_1) or (P_canaliculata_contig6778_20213_1)

2. ATP:pyruvate O2-phosphotransferase
   H+ + phosphoenolpyruvate + ADP → pyruvate + ATP  (cytosol)
   Genes: (P_canaliculata_contig2138_10595_1) or (P_canaliculata_contig114363_1843_1) or (P_canaliculata_contig28343_13024_1) or (P_canaliculata_contig11070_1409_1) or (P_canaliculata_contig114363_1843_1 and P_canaliculata_contig12397_3130_1) or (P_canaliculata_contig40315_15857_1) or (P_canaliculata_contig1101_1326_1)

3. pyruvate dehydrogenase (NAD+)
   pyruvate + NAD+ + coenzyme A → acetyl-CoA + CO2 + NADH  (cytosol)
   Genes: (P_canaliculata_contig5835_18954_1) or (P_canaliculata_contig59074_19100_1) or (P_canaliculata_contig104070_559_1 and P_canaliculata_contig7104_20633_1 and P_canaliculata_contig5945_19147_1) or (P_canaliculata_contig104070_559_1 and P_canaliculata_contig7104_20633_1) or (P_canaliculata_contig18809_9473_1) or (P_canaliculata_contig12_2583_1)

4. 2-Phospho-D-glycerate 2,3-phosphomutase
   2-phospho-D-glycerate ⇌ 3-phospho-D-glycerate  (cytosol)
   Genes: (P_canaliculata_contig51303_17916_1) or (P_canaliculata_contig7587_21188_1) or (P_canaliculata_contig8630_22472_1) or (P_canaliculata_contig20463_10250_1) or (P_canaliculata_contig14814_6094_1) or (P_canaliculata_contig31072_13787_1) or (P_canaliculata_contig363_15007_1) or (P_canaliculata_contig19867_9956_1)

Genes: P_canaliculata_contig17_8516_1, P_canaliculata_contig6778_20213_1, P_canaliculata_contig51303_17916_1, P_canaliculata_contig7587_21188_1, P_canaliculata_contig8630_22472_1, P_canaliculata_contig20463_10250_1, P_canaliculata_contig14814_6094_1, P_canaliculata_contig31072_13787_1, P_canaliculata_contig363_15007_1, P_canaliculata_contig19867_9956_1, P_canaliculata_contig2138_10595_1, P_canaliculata_contig114363_1843_1, P_canaliculata_contig28343_13024_1, P_canaliculata_contig11070_1409_1, P_canaliculata_contig12397_3130_1, P_canaliculata_contig40315_15857_1, P_canaliculata_contig1101_1326_1, P_canaliculata_contig5835_18954_1, P_canaliculata_contig59074_19100_1, P_canaliculata_contig104070_559_1, P_canaliculata_contig7104_20633_1, P_canaliculata_contig5945_19147_1, P_canaliculata_contig18809_9473_1, P_canaliculata_contig12_2583_1

Subsystem: photosynthetic 3-hydroxybutanoate biosynthesis (engineered)